Organism: Paraglaciecola polaris LMG 21857. Proteins placed by automatic annotation (unreviewed entries).

Sub-pathway: phosphatidylethanolamine from CDP-diacylglycerol
Step 2 of 2: phosphatidylserine decarboxylase (EC 4.1.1.65). Genes: psd (GPLA_1284, K6ZTP5)
  a 1,2-diacyl-sn-glycero-3-phospho-L-serine + H(+) = a 1,2-diacyl-sn-glycero-3-phosphoethanolamine + CO2 [RHEA:20828]

Pathway: phosphatidylethanolamine biosynthesis (phospholipid metabolism) in Paraglaciecola polaris LMG 21857.
